# Flagellar assembly - Thioploca ingrica
KEGG pathway tig02040
Organism: Thioploca ingrica (Prokaryotes > Bacteria > other Gammaproteobacteria > Thioploca)
The steps and any description are KEGG's general ones. This genome's genes are matched to them by orthology.
Class: Cellular Processes > Cell motility

Genes:
  THII_1908: RNA polymerase sigma 70 [K03086]
  THII_1254: DNA-directed RNA polymerase specialized sigma subunit, sigma54 [K03092]
